D-ribose degradation in Cryobacterium frigoriphilum

Class: Carbohydrate metabolism. Proteins placed by automatic annotation (unreviewed entries).

Sub-pathway: D-ribose 5-phosphate from beta-D-ribopyranose
Step 1 of 2: D-ribose pyranase (EC 5.4.99.62). Genes: rbsD (E3T55_15575, A0A4R8ZVN5)
  beta-D-ribopyranose = beta-D-ribofuranose [RHEA:25432]
Step 2 of 2: ribokinase (EC 2.7.1.15). Genes: rbsK (E3T55_15580, A0A4R8ZVA7), rbsK (E3T55_00885, A0A4R9ABJ7)
  D-ribose + ATP = D-ribose 5-phosphate + ADP + H(+) [RHEA:13697]
